Histidine biosynthesis in Halogeometricum borinquense DSM 11551

Genome GCF_000172995.2 (Euryarchaeota); 10 of 11 orthologous groups present.

- PrsA, Phosphoribosylpyrophosphate synthetase (COG0462; EC 2.7.6.1): HBOR_RS14285 (WP_006055008.1, 287 aa)
- HisG, ATP phosphoribosyltransferase (COG0040; EC 2.4.2.17): HBOR_RS00050 (WP_006054988.1, 281 aa)
- HisI2, Phosphoribosyl-ATP pyrophosphohydrolase (COG0140; EC 3.6.1.31): HBOR_RS13325 (WP_006056239.1, 101 aa)
- HisI1, Phosphoribosyl-AMP cyclohydrolase (COG0139; EC 3.5.4.19): HBOR_RS01210 (WP_006055644.1, 121 aa)
- HisA, Phosphoribosylformimino-5-aminoimidazole carboxamide ribonucleotide (ProFAR) isomerase (COG0106; EC 5.3.1.16): HBOR_RS01235 (WP_006055649.1, 245 aa)
- HisF, Imidazole glycerol-phosphate, synthase subunit (COG0107; EC 4.3.2.10): HBOR_RS10740 (WP_006056757.1, 270 aa)
- HisH, Imidazole glycerol-phosphate synthase, glutamine amidotransferase subunit (COG0118; EC 4.3.2.10): HBOR_RS13270 (WP_006056251.1, 220 aa)
- HisB2, Imidazole glycerol-phosphate dehydratase (COG0131; EC 4.2.1.19): HBOR_RS01245 (WP_006055650.1, 203 aa)
- HIS2, Histidinol phosphatase, PHP family (COG1387; EC 3.1.3.15): HBOR_RS11945 (WP_006056512.1, 582 aa)
- HisD, Histidinol dehydrogenase (COG0141; EC 1.1.1.23): HBOR_RS05465 (WP_006053946.1, 443 aa)
Not found in this genome: HisB1/GmhB (COG0241)
